Organism: Caldanaerovirga acetigignens. Proteins placed by automatic annotation (unreviewed entries).

Sub-pathway: IMP from 5-formamido-1-(5-phospho-D-ribosyl)imidazole-4-carboxamide
Step 1 of 1: IMP cyclohydrolase (EC 3.5.4.10); phosphoribosylaminoimidazolecarboxamide formyltransferase (EC 2.1.2.3). Genes: purH (SAMN05660826_00818, A0A1M7I403)
  IMP + H2O = 5-formamido-1-(5-phospho-D-ribosyl)imidazole-4-carboxamide [RHEA:18445]
  (6R)-10-formyltetrahydrofolate + 5-amino-1-(5-phospho-beta-D-ribosyl)imidazole-4-carboxamide = 5-formamido-1-(5-phospho-D-ribosyl)imidazole-4-carboxamide + (6S)-5,6,7,8-tetrahydrofolate [RHEA:22192]

Sub-pathway: N(1)-(5-phospho-D-ribosyl)glycinamide from 5-phospho-alpha-D-ribose 1-diphosphate
Step 1 of 2: amidophosphoribosyltransferase (EC 2.4.2.14). Genes: purF (SAMN05660826_00821, A0A1M7I493)
  5-phospho-beta-D-ribosylamine + L-glutamate + diphosphate = 5-phospho-alpha-D-ribose 1-diphosphate + L-glutamine + H2O [RHEA:14905]
Step 2 of 2: phosphoribosylamine--glycine ligase (EC 6.3.4.13). Genes: purD (SAMN05660826_00817, A0A1M7I3X3)
  5-phospho-beta-D-ribosylamine + glycine + ATP = N(1)-(5-phospho-beta-D-ribosyl)glycinamide + ADP + phosphate + H(+) [RHEA:17453]

Sub-pathway: N(2)-formyl-N(1)-(5-phospho-D-ribosyl)glycinamide from N(1)-(5-phospho-D-ribosyl)glycinamide (10-formyl THF route)
Step 1 of 1: phosphoribosylglycinamide formyltransferase 1 (EC 2.1.2.2). Genes: purN (SAMN05660826_00819, A0A1M7I399)
  N(1)-(5-phospho-beta-D-ribosyl)glycinamide + (6R)-10-formyltetrahydrofolate = N(2)-formyl-N(1)-(5-phospho-beta-D-ribosyl)glycinamide + (6S)-5,6,7,8-tetrahydrofolate + H(+) [RHEA:15053]

Sub-pathway: 5-amino-1-(5-phospho-D-ribosyl)imidazole from N(2)-formyl-N(1)-(5-phospho-D-ribosyl)glycinamide
Step 1 of 2: phosphoribosylformylglycinamidine synthase (EC 6.3.5.3). Genes: purS (SAMN05660826_00824, A0A1M7I3G6), purL (SAMN05660826_00822, A0A1M7I4C5)
  N(2)-formyl-N(1)-(5-phospho-beta-D-ribosyl)glycinamide + L-glutamine + ATP + H2O = 2-formamido-N(1)-(5-O-phospho-beta-D-ribosyl)acetamidine + L-glutamate + ADP + phosphate + H(+) [RHEA:17129]
Step 1 of 2: phosphoribosylformylglycinamidine synthase (EC 6.3.5.3); glutaminase (EC 3.5.1.2). Genes: purQ (SAMN05660826_00823, A0A1M7I424)
  N(2)-formyl-N(1)-(5-phospho-beta-D-ribosyl)glycinamide + L-glutamine + ATP + H2O = 2-formamido-N(1)-(5-O-phospho-beta-D-ribosyl)acetamidine + L-glutamate + ADP + phosphate + H(+) [RHEA:17129]
  L-glutamine + H2O = L-glutamate + NH4(+) [RHEA:15889]
Step 2 of 2: phosphoribosylformylglycinamidine cyclo-ligase (EC 6.3.3.1). Genes: purM (SAMN05660826_00820, A0A1M7I459)
  2-formamido-N(1)-(5-O-phospho-beta-D-ribosyl)acetamidine + ATP = 5-amino-1-(5-phospho-beta-D-ribosyl)imidazole + ADP + phosphate + H(+) [RHEA:23032]

Sub-pathway: 5-amino-1-(5-phospho-D-ribosyl)imidazole-4-carboxylate from 5-amino-1-(5-phospho-D-ribosyl)imidazole (N5-CAIR route)
Step 1 of 2: 5-(carboxyamino)imidazole ribonucleotide synthase (EC 6.3.4.18). Genes: purK (SAMN05660826_00827, A0A1M7I422)
  5-amino-1-(5-phospho-beta-D-ribosyl)imidazole + hydrogencarbonate + ATP = 5-carboxyamino-1-(5-phospho-D-ribosyl)imidazole + ADP + phosphate + 2 H(+) [RHEA:19317]
Step 2 of 2: 5-(carboxyamino)imidazole ribonucleotide mutase (EC 5.4.99.18). Genes: purE (SAMN05660826_00826, A0A1M7I3R6)
  5-carboxyamino-1-(5-phospho-D-ribosyl)imidazole + H(+) = 5-amino-1-(5-phospho-D-ribosyl)imidazole-4-carboxylate [RHEA:13193]

Sub-pathway: 5-amino-1-(5-phospho-D-ribosyl)imidazole-4-carboxamide from 5-amino-1-(5-phospho-D-ribosyl)imidazole-4-carboxylate
Step 1 of 2: phosphoribosylaminoimidazolesuccinocarboxamide synthase (EC 6.3.2.6). Genes: purC (SAMN05660826_00825, A0A1M7I3J7)
  5-amino-1-(5-phospho-D-ribosyl)imidazole-4-carboxylate + L-aspartate + ATP = (2S)-2-[5-amino-1-(5-phospho-beta-D-ribosyl)imidazole-4-carboxamido]succinate + ADP + phosphate + 2 H(+) [RHEA:22628]
Step 2 of 2: adenylosuccinate lyase (EC 4.3.2.2). Genes: SAMN05660826_01860 (A0A1M7LAP7)
  (2S)-2-[5-amino-1-(5-phospho-beta-D-ribosyl)imidazole-4-carboxamido]succinate = 5-amino-1-(5-phospho-beta-D-ribosyl)imidazole-4-carboxamide + fumarate [RHEA:23920]
  N(6)-(1,2-dicarboxyethyl)-AMP = fumarate + AMP [RHEA:16853]

Pathway: IMP biosynthesis via de novo pathway (purine metabolism) in Caldanaerovirga acetigignens.
